Cell cycle organisation > cytokinesis > phragmoplast disassembly > NACK-PQR signalling pathway > microtubule-destabilizing kinesin (NACK)
Solanum lycopersicum, MapMan bin assignment (PLAZA 5.0)

Identifier: 13.4.4.1.1
Parent bin: Cell cycle organisation > cytokinesis > phragmoplast disassembly > NACK-PQR signalling pathway

Genes assigned to this bin (1):
- LOC101263097 (kinesin-like protein NACK1)
